# Ogg1
Organism: Rattus norvegicus (translated from human by orthology)
Evidence: text mining, prediction, high-throughput screens or automatic expansion of pathway diagrams; not curated as such by hand
Identifier: O70249
Protein name: N-glycosylase/DNA lyase

Text-mined or predicted regulation:
- A0A8I6A6S0 acts on Ogg1 [RLIMS-P; PMID 15942030]
- A6K4S7 induces transcription of Ogg1 [ExTRI; PMID 15929986, 20837600]
- Apex1 (DNA repair nuclease/redox regulator APEX1) induces transcription of Ogg1 [ExTRI; PMID 17203305, 20185827]
- Nfe2l2 (Nuclear factor erythroid 2-related factor 2) induces transcription of Ogg1 [ExTRI; PMID 23697596, 24151624]
- A6JNM5 induces transcription of Ogg1 [ExTRI; PMID 22064374]
- E2f4 regulates transcription of Ogg1 [HTRIdb, PAZAR, DoRothEA confidence D; PMID 17531812]
- Pgr induces transcription of Ogg1 [GEREDB; PMID 19372234]
- Prox1 induces transcription of Ogg1 [ExTRI; PMID 17828556]
- Spi1 induces transcription of Ogg1 [ExTRI, PAZAR, DoRothEA confidence D; PMID 22064374]
- Tp63 (Tumor protein 63) induces transcription of Ogg1 [ExTRI; PMID 17399686]
- Transcription factors without a cited paper, each regulates transcription of Ogg1: Egr1 [ENCODE-proximal, PAZAR, DoRothEA confidence D]; Ets1, Hnf4a [JASPAR, PAZAR, DoRothEA confidence C]; Fos, Mitf, Tfap2c [PAZAR, DoRothEA confidence D]